Pathway: RNA polymerase - Rubrobacter tropicus
KEGG pathway rub03020
Organism: Rubrobacter tropicus (Prokaryotes > Bacteria > Actinomycetota > Rubrobacter)
Derived from the reference map by orthology, which does not show that the pathway is active here.
Class: Genetic Information Processing > Transcription

## Genes
GBA63_14225: DNA-directed RNA polymerase subunit beta [K03043; EC 2.7.7.6]
GBA63_14220: DNA-directed RNA polymerase subunit beta' [K03046; EC 2.7.7.6]
GBA63_14050: DNA-directed RNA polymerase subunit alpha [K03040; EC 2.7.7.6]
rpoZ (GBA63_10565): DNA-directed RNA polymerase subunit omega [K03060; EC 2.7.7.6]
